L-methionine biosynthesis via de novo pathway in Aramus guarauna

Class: Amino-acid biosynthesis. Proteins placed by automatic annotation (unreviewed entries).

Sub-pathway: L-methionine from L-homocysteine (MetH route)
Step 1 of 1: methionine synthase (EC 2.1.1.13). Genes: Mtr (ARAGUA_R09813, A0A7L1TIV5)
  (6S)-5-methyl-5,6,7,8-tetrahydrofolate + L-homocysteine = (6S)-5,6,7,8-tetrahydrofolate + L-methionine [RHEA:11172]

Not placed at a step:
Other members. Genes: Bhmt (ARAGUA_R05715, A0A7L1TAK9)
